Organism: Phyllostachys edulis
Source: MapMan bin assignment (PLAZA 5.0)

Genes assigned to this bin (2):
- PH02Gene08638
- PH02Gene23618

MapMan bin: Protein homeostasis > ubiquitin-proteasome system > membrane-associated protein degradation > ER-associated protein degradation (ERAD) > substrate processing > deubiquinating protease (OTU1)
Identifier: 19.2.4.2.3.3
Parent bin: Protein homeostasis > ubiquitin-proteasome system > membrane-associated protein degradation > ER-associated protein degradation (ERAD) > substrate processing
